3-deoxy-D-manno-octulosonate biosynthesis in Bacteroides helcogenes P 36-108

Class: Carbohydrate biosynthesis. Proteins placed by automatic annotation (unreviewed entries).

Sub-pathway: 3-deoxy-D-manno-octulosonate from D-ribulose 5-phosphate
Step 2 of 3: 3-deoxy-8-phosphooctulonate synthase (EC 2.5.1.55). Genes: Bache_1491 (E6SVN5)
  D-arabinose 5-phosphate + phosphoenolpyruvate + H2O = 3-deoxy-alpha-D-manno-2-octulosonate-8-phosphate + phosphate [RHEA:14053]
